7-cyano-7-deazaguanine biosynthesis in Marinomonas alcarazii

Class: Purine metabolism. Proteins placed by automatic annotation (unreviewed entries).

Member: 6-carboxytetrahydropterin synthase (EC 4.1.2.50). Genes: DFP75_101650 (A0A318V725)
  7,8-dihydroneopterin 3'-triphosphate + H2O = 6-carboxy-5,6,7,8-tetrahydropterin + triphosphate + acetaldehyde + 2 H(+) [RHEA:27966]
Member: 7-carboxy-7-deazaguanine synthase (EC 4.3.99.3). Genes: queE (DFP75_101762, A0A318V9D6)
  6-carboxy-5,6,7,8-tetrahydropterin + H(+) = 7-carboxy-7-carbaguanine + NH4(+) [RHEA:27974]
Member: 7-cyano-7-deazaguanine synthase (EC 6.3.4.20). Genes: queC (DFP75_101763, A0A318V7X9)
  7-carboxy-7-carbaguanine + NH4(+) + 2 ATP = 7-cyano-7-carbaguanine + 2 AMP + 2 diphosphate + 2 H(+) [RHEA:27982]
